# MHC CLASS I DEFICIENCY 3

Organism: Mus musculus
Source: Rat Genome Database disease ontology annotations
Evidence codes: ISO sequence orthology

This disease is an autosomal recessive immunologic disorder characterized by chronic glomerulonephritis and reduced cell surface expression of class I HLA antigens.

Genes annotated directly (1):
- Tapbp (TAP binding protein): ISO from OMIM; ISO from ClinVar PMID:25741868

Identifier: DOID:9009162
Synonyms: MHC1D3
Parent terms: is a MHC class I deficiency
